One subsystem of Gut microbiome atlas model msp_0290, a genome-scale metabolic model of Anaeromassilibacillus sp. Marseille-P3876 (metagenomic species pangenome msp_0290): 6 reactions.
The model file names no subsystems; reactions are grouped by the subsystem or pathway that their identifiers have in BiGG, VMH, KEGG or MetaCyc, so a group may be only a fragment of its pathway.

1. Chloroacetaldehyde:NAD+ oxidoreductase, EC 1.2.1.3
   H2O + NAD + 2-Chloroethanal -> NADH + 2 H+ + Chloroacetic acid  (cytosol)

2. rxn06926, EC 1.18.6.1
   H2O + ATP + H+ + Ethyne + Reducedferredoxin <-> ADP + Phosphate + Ethylene + Oxidizedferredoxin  (cytosol)

3. trans-3-Chloro-2-propene-1-ol:NAD+ oxidoreductase, EC 1.1.1.1
   NAD + trans-3-Chloro-2-propene-1-ol <-> NADH + H+ + 3-Chloroallyl aldehyde  (cytosol)

4. rxn03552, EC 1.2.1.3
   H2O + 3-Chloroallyl aldehyde -> 3 H+ + trans-3-Chloroacrylic acid  (cytosol)

5. cis-3-Chloro-2-propene-1-ol:NAD+ oxidoreductase, EC 1.1.1.1
   NAD + cis-3-Chloro-2-propene-1-ol <-> NADH + H+ + cis-3-Chloroallyl aldehyde  (cytosol)

6. rxn06890, EC 1.2.1.3
   H2O + cis-3-Chloroallyl aldehyde -> 3 H+ + cis-3-Chloroacrylic acid  (cytosol)

Subsystem: Chloroalkane and chloroalkene degradation